Organism: Sphingopyxis italica. Proteins placed by automatic annotation (unreviewed entries).

Member: glucosamine-1-phosphate N-acetyltransferase (EC 2.3.1.157); UDP-N-acetylglucosamine diphosphorylase (EC 2.7.7.23). Genes: glmU (GGR90_001622, A0A7X6B947)
  alpha-D-glucosamine 1-phosphate + acetyl-CoA = N-acetyl-alpha-D-glucosamine 1-phosphate + CoA + H(+) [RHEA:13725]
  N-acetyl-alpha-D-glucosamine 1-phosphate + UTP + H(+) = UDP-N-acetyl-alpha-D-glucosamine + diphosphate [RHEA:13509]

Pathway: LPS lipid A biosynthesis (bacterial outer membrane biogenesis) in Sphingopyxis italica.
